Siroheme biosynthesis in Rubrivivax gelatinosus IL144

Class: Porphyrin-containing compound metabolism. Proteins placed by automatic annotation (unreviewed entries).

Other members. Genes: nirE (RGE_06570, I0HLW5), cysG (RGE_18710, I0HQC5), cobA (RGE_23430, I0HRP7)
